Protein biosynthesis > translation elongation > eEF1 aminoacyl-tRNA binding factor activity > aminoacyl-tRNA binding factor (eEF1A)
Spirodela polyrhiza, MapMan bin assignment (MapMan store resource 545)

Identifier: 17.4.1.1
Parent bin: Protein biosynthesis > translation elongation > eEF1 aminoacyl-tRNA binding factor activity

Genes assigned to this bin (1):
- spipo2g0041800
